Type X secretion system in Iamia majanohamensis DSM 19957

Genome GCF_028532485.1 (Actinomycetota); 1 of 6 orthologous groups present.

- ChiX, Type X secretion system peptidoglycan hydrolase component ChiX (COG6078): PO878_RS01900 (WP_272736992.1, 248 aa), PO878_RS18945 (WP_272736103.1, 231 aa)
Not found in this genome: ChiW (COG6077), ChiY (COG6079), ChiZ (COG6080), LydA (COG6081), ZliS (COG3926)
